Purine metabolism - Candidatus Formimonas warabiya
KEGG pathway fwa00230
Organism: Candidatus Formimonas warabiya (Prokaryotes > Bacteria > Clostridia > Formimonas)
Genes are placed on KEGG's reference pathway by orthology. The organism may not use every step.
Class: Metabolism > Nucleotide metabolism

[Adenine ribonucleotide degradation, AMP => Urate (module M00958, complete in this genome)]
1. AMP => IMP. Reaction R00181. No gene is listed for this step.
2. IMP => Inosine. IMP + H2O <=> Inosine + Orthophosphate (R01126, EC 3.1.3.5). Catalysed by 5'/3'-nucleotidase: DCMF_05665; 5'-nucleotidase / UDP-sugar diphosphatase: DCMF_02725.
3. From the substrate of step 1: AMP => Adenosine. AMP + H2O <=> Adenosine + Orthophosphate (R00183, EC 3.1.3.5). Catalysed by 5'/3'-nucleotidase: DCMF_05665; 5'-nucleotidase / UDP-sugar diphosphatase: DCMF_02725.
4. Adenosine => Inosine. Adenosine + H2O <=> Inosine + Ammonia (R01560, EC 3.5.4.4). Catalysed by purine-nucleoside/S-methyl-5'-thioadenosine phosphorylase / adenosine deaminase: DCMF_09350.
5. Inosine <=> Hypoxanthine. Inosine + Orthophosphate <=> Hypoxanthine + alpha-D-Ribose 1-phosphate (R01863, EC 2.4.2.1). Catalysed by purine-nucleoside/S-methyl-5'-thioadenosine phosphorylase / adenosine deaminase: DCMF_09350; purine/pyrimidine-nucleoside phosphorylase: DCMF_08455.
6. Hypoxanthine => Xanthine. Hypoxanthine + NAD+ + H2O <=> Xanthine + NADH + H+ (R01768, EC 1.17.1.4). Catalysed by xanthine dehydrogenase molybdenum-binding subunit: DCMF_00960, DCMF_08725, DCMF_08745, DCMF_08755, DCMF_22645, DCMF_24700; xanthine dehydrogenase FAD-binding subunit: DCMF_00965, DCMF_08720, DCMF_08740, DCMF_12290, DCMF_18495, DCMF_22570; xanthine dehydrogenase iron-sulfur-binding subunit: DCMF_00970, DCMF_08715.
7. Xanthine => Urate. Xanthine + NAD+ + H2O <=> Urate + NADH + H+ (R02103, EC 1.17.1.4). Catalysed by xanthine dehydrogenase molybdenum-binding subunit: DCMF_00960, DCMF_08725, DCMF_08745, DCMF_08755, DCMF_22645, DCMF_24700; xanthine dehydrogenase FAD-binding subunit: DCMF_00965, DCMF_08720, DCMF_08740, DCMF_12290, DCMF_18495, DCMF_22570; xanthine dehydrogenase iron-sulfur-binding subunit: DCMF_00970, DCMF_08715.

[Guanine ribonucleotide biosynthesis, IMP => GDP,GTP (module M00050, complete in this genome)]
1. IMP => Xanthosine 5'-phosphate. IMP + NAD+ + H2O <=> Xanthosine 5'-phosphate + NADH + H+ (R01130, EC 1.1.1.205). Catalysed by IMP dehydrogenase: DCMF_05065.
2. Xanthosine 5'-phosphate => GMP. ATP + Xanthosine 5'-phosphate + Ammonia <=> AMP + Diphosphate + GMP (R01230, EC 6.3.5.2). Catalysed by GMP synthase (glutamine-hydrolysing): DCMF_13035, DCMF_18700. Alternatively: ATP + Xanthosine 5'-phosphate + L-Glutamine + H2O <=> AMP + Diphosphate + GMP + L-Glutamate (R01231, EC 6.3.5.2). Catalysed by GMP synthase (glutamine-hydrolysing): DCMF_13035, DCMF_18700.
3. GMP <=> GDP. ATP + GMP <=> ADP + GDP (R00332, EC 2.7.4.8). Catalysed by guanylate kinase: DCMF_08610.
4. GDP <=> GTP. ATP + GDP <=> ADP + GTP (R00330, EC 2.7.4.6). Catalysed by nucleoside-diphosphate kinase: DCMF_21640.

[Adenine ribonucleotide biosynthesis, IMP => ADP,ATP (module M00049, complete in this genome)]
1. IMP => N6-(1,2-Dicarboxyethyl)-AMP. GTP + IMP + L-Aspartate <=> GDP + Orthophosphate + N6-(1,2-Dicarboxyethyl)-AMP (R01135, EC 6.3.4.4). Catalysed by adenylosuccinate synthase: DCMF_16880, DCMF_26175.
2. N6-(1,2-Dicarboxyethyl)-AMP => AMP. N6-(1,2-Dicarboxyethyl)-AMP <=> Fumarate + AMP (R01083, EC 4.3.2.2). Catalysed by adenylosuccinate lyase: DCMF_00025, DCMF_10275.
3. AMP <=> ADP. ATP + AMP <=> 2 ADP (R00127, EC 2.7.4.3). Catalysed by adenylate kinase: DCMF_22410.
4. ADP <=> ATP. ATP + NDP <=> ADP + Nucleoside triphosphate (R00331, EC 2.7.4.6). Catalysed by nucleoside-diphosphate kinase: DCMF_21640.

[Guanine ribonucleotide degradation, GMP => Urate (module M00959, complete in this genome)]
1. GMP => Guanosine. GMP + H2O <=> Guanosine + Orthophosphate (R01227, EC 3.1.3.5). Catalysed by 5'/3'-nucleotidase: DCMF_05665; 5'-nucleotidase / UDP-sugar diphosphatase: DCMF_02725.
2. Guanosine <=> Guanine. Guanosine + Orthophosphate <=> Guanine + alpha-D-Ribose 1-phosphate (R02147, EC 2.4.2.1). Catalysed by purine-nucleoside/S-methyl-5'-thioadenosine phosphorylase / adenosine deaminase: DCMF_09350; purine/pyrimidine-nucleoside phosphorylase: DCMF_08455.
3. Guanine => Xanthine. Guanine + H2O <=> Xanthine + Ammonia (R01676, EC 3.5.4.3). Catalysed by guanine deaminase: DCMF_19345.
4. Xanthine => Urate. Reaction R02103 (DCMF_00960, DCMF_08725, DCMF_08745, DCMF_08755, DCMF_22645, DCMF_24700, DCMF_00965, DCMF_08720, DCMF_08740, DCMF_12290, DCMF_18495, DCMF_22570, DCMF_00970, DCMF_08715), as in step 7 of module M00958.

[De novo purine biosynthesis, PRPP + glutamine => IMP (module M00048, partly present)]
1. 5-Phospho-alpha-D-ribose 1-diphosphate + L-Glutamine => 5-Phosphoribosylamine. 5-Phosphoribosylamine + Diphosphate + L-Glutamate <=> L-Glutamine + 5-Phospho-alpha-D-ribose 1-diphosphate + H2O (R01072, EC 2.4.2.14). Catalysed by amidophosphoribosyltransferase: DCMF_00035.
2. 5-Phosphoribosylamine => 5'-Phosphoribosylglycinamide. ATP + 5-Phosphoribosylamine + Glycine <=> ADP + Orthophosphate + 5'-Phosphoribosylglycinamide (R04144, EC 6.3.4.13). Catalysed by phosphoribosylamine---glycine ligase: DCMF_00055.
3. 5'-Phosphoribosylglycinamide => 5'-Phosphoribosyl-N-formylglycinamide. 10-Formyltetrahydrofolate + 5'-Phosphoribosylglycinamide <=> Tetrahydrofolate + 5'-Phosphoribosyl-N-formylglycinamide (R04325, EC 2.1.2.2). Catalysed by phosphoribosylglycinamide formyltransferase 1: DCMF_00045.
4. 5'-Phosphoribosyl-N-formylglycinamide => 2-(Formamido)-N1-(5'-phosphoribosyl)acetamidine. ATP + 5'-Phosphoribosyl-N-formylglycinamide + L-Glutamine + H2O <=> ADP + Orthophosphate + 2-(Formamido)-N1-(5'-phosphoribosyl)acetamidine + L-Glutamate (R04463, EC 6.3.5.3). Catalysed by phosphoribosylformylglycinamidine synthase: DCMF_00160.
5. 2-(Formamido)-N1-(5'-phosphoribosyl)acetamidine => Aminoimidazole ribotide. ATP + 2-(Formamido)-N1-(5'-phosphoribosyl)acetamidine <=> ADP + Orthophosphate + Aminoimidazole ribotide (R04208, EC 6.3.3.1). Catalysed by phosphoribosylformylglycinamidine cyclo-ligase: DCMF_00040.
6. Aminoimidazole ribotide => 5-Carboxyamino-1-(5-phospho-D-ribosyl)imidazole. Reaction R07404. No gene is listed for this step.
7. 5-Carboxyamino-1-(5-phospho-D-ribosyl)imidazole <=> 1-(5-Phospho-D-ribosyl)-5-amino-4-imidazolecarboxylate (R07405, EC 5.4.99.18). Catalysed by 5-(carboxyamino)imidazole ribonucleotide mutase: DCMF_00020.
8. 1-(5-Phospho-D-ribosyl)-5-amino-4-imidazolecarboxylate <=> 1-(5'-Phosphoribosyl)-5-amino-4-(N-succinocarboxamide)-imidazole. ATP + 1-(5-Phospho-D-ribosyl)-5-amino-4-imidazolecarboxylate + L-Aspartate <=> ADP + Orthophosphate + 1-(5'-Phosphoribosyl)-5-amino-4-(N-succinocarboxamide)-imidazole (R04591, EC 6.3.2.6). Catalysed by phosphoribosylaminoimidazole-succinocarboxamide synthase: DCMF_00030.
9. 1-(5'-Phosphoribosyl)-5-amino-4-(N-succinocarboxamide)-imidazole <=> 1-(5'-Phosphoribosyl)-5-amino-4-imidazolecarboxamide. 1-(5'-Phosphoribosyl)-5-amino-4-(N-succinocarboxamide)-imidazole <=> Fumarate + 1-(5'-Phosphoribosyl)-5-amino-4-imidazolecarboxamide (R04559, EC 4.3.2.2). Catalysed by adenylosuccinate lyase: DCMF_00025, DCMF_10275.
10. 1-(5'-Phosphoribosyl)-5-amino-4-imidazolecarboxamide => 1-(5'-Phosphoribosyl)-5-formamido-4-imidazolecarboxamide. 10-Formyltetrahydrofolate + 1-(5'-Phosphoribosyl)-5-amino-4-imidazolecarboxamide <=> Tetrahydrofolate + 1-(5'-Phosphoribosyl)-5-formamido-4-imidazolecarboxamide (R04560, EC 2.1.2.3). Catalysed by phosphoribosylaminoimidazolecarboxamide formyltransferase / IMP cyclohydrolase: DCMF_00050.
11. 1-(5'-Phosphoribosyl)-5-formamido-4-imidazolecarboxamide <=> IMP. IMP + H2O <=> 1-(5'-Phosphoribosyl)-5-formamido-4-imidazolecarboxamide (R01127, EC 3.5.4.10). Catalysed by phosphoribosylaminoimidazolecarboxamide formyltransferase / IMP cyclohydrolase: DCMF_00050.

[Further reactions]
* D-Ribose 5-phosphate => 5-Phospho-alpha-D-ribose 1-diphosphate. ATP + D-Ribose 5-phosphate <=> AMP + 5-Phospho-alpha-D-ribose 1-diphosphate (R01049, EC 2.7.6.1). Catalysed by ribose-phosphate pyrophosphokinase: DCMF_21440.
* Adenine => Hypoxanthine. Adenine + H2O <=> Hypoxanthine + Ammonia (R01244, EC 3.5.4.2). Catalysed by adenine deaminase: DCMF_08815.
* Hypoxanthine => IMP. IMP + Diphosphate <=> Hypoxanthine + 5-Phospho-alpha-D-ribose 1-diphosphate (R01132, EC 2.4.2.8). Catalysed by hypoxanthine phosphoribosyltransferase: DCMF_13040.
* dAMP <=> dADP. ATP + dAMP <=> ADP + dADP (R01547, EC 2.7.4.3). Catalysed by adenylate kinase: DCMF_22410.
* dADP <=> dATP. ATP + dADP <=> ADP + dATP (R01137, EC 2.7.4.6). Catalysed by nucleoside-diphosphate kinase: DCMF_21640.
* dAMP <=> Deoxyadenosine. dAMP + H2O <=> Deoxyadenosine + Orthophosphate (R02088, EC 3.1.3.5, 3.1.3.89). Catalysed by 5'/3'-nucleotidase: DCMF_05665; 5'-deoxynucleotidase: DCMF_03065; 5'-nucleotidase / UDP-sugar diphosphatase: DCMF_02725.
* Adenosine <=> Adenine. Adenosine + Orthophosphate <=> Adenine + alpha-D-Ribose 1-phosphate (R01561, EC 2.4.2.1). Catalysed by purine-nucleoside/S-methyl-5'-thioadenosine phosphorylase / adenosine deaminase: DCMF_09350; purine/pyrimidine-nucleoside phosphorylase: DCMF_08455.
* Xanthine => Xanthosine 5'-phosphate. Xanthosine 5'-phosphate + Diphosphate <=> Xanthine + 5-Phospho-alpha-D-ribose 1-diphosphate (R02142, EC 2.4.2.22, 2.4.2.8). Catalysed by hypoxanthine phosphoribosyltransferase: DCMF_13040; xanthine phosphoribosyltransferase: DCMF_17215.
* Xanthosine 5'-phosphate => Xanthosine. Xanthosine 5'-phosphate + H2O <=> Xanthosine + Orthophosphate (R02719, EC 3.1.3.5). Catalysed by 5'/3'-nucleotidase: DCMF_05665; 5'-nucleotidase / UDP-sugar diphosphatase: DCMF_02725.
* Xanthosine <=> Xanthine. Xanthosine + Orthophosphate <=> Xanthine + alpha-D-Ribose 1-phosphate (R02297, EC 2.4.2.1). Catalysed by purine/pyrimidine-nucleoside phosphorylase: DCMF_08455.
* Carbamoyl phosphate => HCO3- + Ammonia. ATP + Ammonia + HCO3- <=> ADP + Carbamoyl phosphate + H2O (R00150, EC 2.7.2.2). Catalysed by carbamate kinase: DCMF_08985.
* P1,P4-Bis(5'-adenosyl)tetraphosphate => ADP. P1,P4-Bis(5'-adenosyl)tetraphosphate + H2O <=> 2 ADP (R00125, EC 3.6.1.41). Catalysed by bis(5'-nucleosyl)-tetraphosphatase (symmetrical): DCMF_12385.
* ATP => ADP. ATP + H2O <=> ADP + Orthophosphate (R00086, EC 3.6.1.15). Catalysed by nucleoside-triphosphatase: DCMF_09155.
* ATP => AMP. ATP + H2O <=> AMP + Diphosphate (R00087, EC 3.6.1.9). Catalysed by nucleoside triphosphate diphosphatase: DCMF_21475.
* ATP => dATP. ATP + Formate <=> dATP + CO2 + H2O (R11634, EC 1.1.98.6). Catalysed by ribonucleoside-triphosphate reductase (formate): DCMF_09795.
* Guanine => GMP. GMP + Diphosphate <=> Guanine + 5-Phospho-alpha-D-ribose 1-diphosphate (R01229, EC 2.4.2.22, 2.4.2.8). Catalysed by hypoxanthine phosphoribosyltransferase: DCMF_13040; xanthine phosphoribosyltransferase: DCMF_17215.
* dGDP <=> dGTP. ATP + dGDP <=> ADP + dGTP (R01857, EC 2.7.4.6). Catalysed by nucleoside-diphosphate kinase: DCMF_21640.
* dGTP => dGMP. dGTP + H2O <=> dGMP + Diphosphate (R01855, EC 3.6.1.-). Catalysed by XTP/dITP diphosphohydrolase: DCMF_12840.
* dGMP <=> Deoxyguanosine. dGMP + H2O <=> Deoxyguanosine + Orthophosphate (R01968, EC 3.1.3.5, 3.1.3.89). Catalysed by 5'/3'-nucleotidase: DCMF_05665; 5'-deoxynucleotidase: DCMF_03065; 5'-nucleotidase / UDP-sugar diphosphatase: DCMF_02725.
* dGMP <=> dGDP. ATP + dGMP <=> ADP + dGDP (R02090, EC 2.7.4.8). Catalysed by guanylate kinase: DCMF_08610.
* N6-Succino-2-amino-2'-deoxyadenylate => dZMP. N6-Succino-2-amino-2'-deoxyadenylate <=> dZMP + Fumarate (R12851, EC 4.3.2.2). Catalysed by adenylosuccinate lyase: DCMF_00025, DCMF_10275.
* dZMP => dZDP. dZMP + ATP <=> dZDP + ADP (R12852, EC 2.7.4.8). Catalysed by guanylate kinase: DCMF_08610.
* dZDP => dZTP. dZDP + ATP <=> dZTP + ADP (R12853, EC 2.7.4.6). Catalysed by nucleoside-diphosphate kinase: DCMF_21640.
* dGTP => Deoxyguanosine. dGTP + H2O <=> Deoxyguanosine + Triphosphate (R01856, EC 3.1.5.1). Catalysed by dGTPase: DCMF_07990, DCMF_25445.
* GTP => GMP. GTP + H2O <=> GMP + Diphosphate (R00426, EC 3.6.1.9). Catalysed by nucleoside triphosphate diphosphatase: DCMF_21475.
* GTP => Guanosine 3'-diphosphate 5'-triphosphate. ATP + GTP <=> AMP + Guanosine 3'-diphosphate 5'-triphosphate (R00429, EC 2.7.6.5). Catalysed by GTP diphosphokinase / guanosine-3',5'-bis(diphosphate) 3'-diphosphatase: DCMF_03405.
* Guanosine 3'-diphosphate 5'-triphosphate <=> Guanosine 3',5'-bis(diphosphate). Guanosine 3'-diphosphate 5'-triphosphate + H2O <=> Guanosine 3',5'-bis(diphosphate) + Orthophosphate (R03409, EC 3.6.1.11, 3.6.1.40). Catalysed by exopolyphosphatase / guanosine-5'-triphosphate,3'-diphosphate pyrophosphatase: DCMF_17400, DCMF_17405, DCMF_21525.
* Guanosine 3',5'-bis(diphosphate) <=> GDP. Guanosine 3',5'-bis(diphosphate) + H2O <=> GDP + Diphosphate (R00336, EC 3.1.7.2). Catalysed by GTP diphosphokinase / guanosine-3',5'-bis(diphosphate) 3'-diphosphatase: DCMF_03405.
* GTP => dGTP. GTP + Formate <=> dGTP + CO2 + H2O (R11633, EC 1.1.98.6). Catalysed by ribonucleoside-triphosphate reductase (formate): DCMF_09795.
* IDP <=> ITP. ATP + IDP <=> ADP + ITP (R00722, EC 2.7.4.6). Catalysed by nucleoside-diphosphate kinase: DCMF_21640.
* ITP => IMP. ITP + H2O <=> IMP + Diphosphate (R00720, EC 3.6.1.66). Catalysed by XTP/dITP diphosphohydrolase: DCMF_12840; nucleoside triphosphate diphosphatase: DCMF_21475.
* ADP-ribose => D-Ribose 5-phosphate. ADP-ribose + H2O <=> AMP + D-Ribose 5-phosphate (R01054, EC 3.6.1.13, 3.6.1.-). Catalysed by ADP-ribose diphosphatase: DCMF_04075.
* alpha-D-Ribose 1-phosphate <=> D-Ribose 5-phosphate (R01057, EC 5.4.2.2, 5.4.2.7). Catalysed by phosphopentomutase: DCMF_04100; phosphomannomutase / phosphoglucomutase: DCMF_10800.
* XTP => Xanthosine 5'-phosphate. XTP + H2O <=> Xanthosine 5'-phosphate + Diphosphate (R02720, EC 3.6.1.66). Catalysed by XTP/dITP diphosphohydrolase: DCMF_12840.
* dIDP <=> dITP. ATP + dIDP <=> ADP + dITP (R03530, EC 2.7.4.6). Catalysed by nucleoside-diphosphate kinase: DCMF_21640.
* dITP => 2'-Deoxyinosine 5'-phosphate. dITP + H2O <=> 2'-Deoxyinosine 5'-phosphate + Diphosphate (R03531, EC 3.6.1.66). Catalysed by XTP/dITP diphosphohydrolase: DCMF_12840.
* 2',3'-Cyclic AMP => 3'-AMP. 2',3'-Cyclic AMP + H2O <=> 3'-AMP (R03537, EC 3.1.4.16). Catalysed by 2',3'-cyclic-nucleotide 2'-phosphodiesterase: DCMF_05020.
* 3'-AMP => Adenosine. 3'-AMP + H2O <=> Adenosine + Orthophosphate (R01562, EC 3.1.3.6). Catalysed by 5'/3'-nucleotidase: DCMF_05665.
* 2',3'-Cyclic GMP => Guanosine 3'-phosphate. 2',3'-Cyclic GMP + H2O <=> Guanosine 3'-phosphate (R05135, EC 3.1.4.16). Catalysed by 2',3'-cyclic-nucleotide 2'-phosphodiesterase: DCMF_05020.
* Guanosine 3'-phosphate => Guanosine. Guanosine 3'-phosphate + H2O <=> Guanosine + Orthophosphate (R02148, EC 3.1.3.6). Catalysed by 5'/3'-nucleotidase: DCMF_05665.

[Modules complete in this genome]
* Adenine ribonucleotide biosynthesis, IMP => ADP,ATP (M00049)
* Guanine ribonucleotide biosynthesis, IMP => GDP,GTP (M00050)
* PRPP biosynthesis, ribose-5P => PRPP (M00005)
* Guanine ribonucleotide degradation, GMP => Urate (M00959)
* Adenine ribonucleotide degradation, AMP => Urate (M00958)
